PpGpp biosynthesis in Mycobacterium triviale

Class: Purine metabolism. Proteins placed by automatic annotation (unreviewed entries).

Sub-pathway: ppGpp from GTP
Step 1 of 2: GTP diphosphokinase (EC 2.7.6.5). Genes: AWC30_03040 (A0A1X2EQE7)
  GTP + ATP = guanosine 3'-diphosphate 5'-triphosphate + AMP [RHEA:22088]
